A KEGG organism pathway
Organism: Nocardia farcinica IFM 10152 (Prokaryotes > Bacteria > Actinomycetota > Nocardia)
Genes are placed on KEGG's reference pathway by orthology. The organism may not use every step.

## Reactions
* UDP-N-acetyl-alpha-D-glucosamine => UDP-N-acetyl-3-(1-carboxyvinyl)-D-glucosamine. Phosphoenolpyruvate + UDP-N-acetyl-alpha-D-glucosamine <=> UDP-N-acetyl-3-(1-carboxyvinyl)-D-glucosamine + Orthophosphate (R00660, EC 2.5.1.7). Catalysed by UDP-N-acetylglucosamine 1-carboxyvinyltransferase: murA (NFA_10690).
* UDP-N-acetyl-3-(1-carboxyvinyl)-D-glucosamine => UDP-N-acetylmuramate. UDP-N-acetylmuramate + NAD+ <=> UDP-N-acetyl-3-(1-carboxyvinyl)-D-glucosamine + NADH + H+ (R03191, EC 1.3.1.98). Catalysed by UDP-N-acetylmuramate dehydrogenase: murB (NFA_51970).
* UDP-N-acetylmuramate => UDP-N-acetylmuramoyl-L-alanine. ATP + UDP-N-acetylmuramate + L-Alanine <=> ADP + Orthophosphate + UDP-N-acetylmuramoyl-L-alanine (R03193, EC 6.3.2.8). Catalysed by UDP-N-acetylmuramate--alanine ligase: murC (NFA_17670).
* UDP-N-acetylmuramoyl-L-alanine => UDP-N-acetylmuramoyl-L-alanyl-D-glutamate. ATP + UDP-N-acetylmuramoyl-L-alanine + D-Glutamate <=> ADP + Orthophosphate + UDP-N-acetylmuramoyl-L-alanyl-D-glutamate (R02783, EC 6.3.2.9). Catalysed by UDP-N-acetylmuramoylalanine--D-glutamate ligase: murD (NFA_17640).
* UDP-N-acetylmuramoyl-L-alanyl-gamma-D-glutamyl-L-lysine + D-Alanyl-D-alanine => UDPMurNAc(oyl-L-Ala-D-gamma-Glu-L-Lys-D-Ala-D-Ala). ATP + UDP-N-acetylmuramoyl-L-alanyl-gamma-D-glutamyl-L-lysine + D-Alanyl-D-alanine <=> ADP + Orthophosphate + UDPMurNAc(oyl-L-Ala-D-gamma-Glu-L-Lys-D-Ala-D-Ala) (R04573, EC 6.3.2.10). Catalysed by UDP-N-acetylmuramoyl-tripeptide--D-alanyl-D-alanine ligase: murF (NFA_17620).
* UDPMurNAc(oyl-L-Ala-D-gamma-Glu-L-Lys-D-Ala-D-Ala) + di-trans,poly-cis-Undecaprenyl phosphate => MurAc(oyl-L-Ala-D-gamma-Glu-L-Lys-D-Ala-D-Ala)-diphospho-undecaprenol. UDPMurNAc(oyl-L-Ala-D-gamma-Glu-L-Lys-D-Ala-D-Ala) + di-trans,poly-cis-Undecaprenyl phosphate <=> UMP + MurAc(oyl-L-Ala-D-gamma-Glu-L-Lys-D-Ala-D-Ala)-diphospho-undecaprenol (R05629, EC 2.7.8.13). Catalysed by phospho-N-acetylmuramoyl-pentapeptide-transferase: mraY (NFA_17630).
* MurAc(oyl-L-Ala-D-gamma-Glu-L-Lys-D-Ala-D-Ala)-diphospho-undecaprenol => Undecaprenyl-diphospho-N-acetylmuramoyl-(N-acetylglucosamine)-L-alanyl-gamma-D-glutamyl-L-lysyl-D-alanyl-D-alanine. MurAc(oyl-L-Ala-D-gamma-Glu-L-Lys-D-Ala-D-Ala)-diphospho-undecaprenol + UDP-N-acetyl-alpha-D-glucosamine <=> Undecaprenyl-diphospho-N-acetylmuramoyl-(N-acetylglucosamine)-L-alanyl-gamma-D-glutamyl-L-lysyl-D-alanyl-D-alanine + UDP (R05662, EC 2.4.1.227). Catalysed by UDP-N-acetylglucosamine--N-acetylmuramyl-(pentapeptide) pyrophosphoryl-undecaprenol N-acetylglucosamine transferase: murG (NFA_17660).
* Undecaprenyl-diphospho-N-acetylmuramoyl-(N-acetylglucosamine)-L-alanyl-gamma-D-glutamyl-L-lysyl-D-alanyl-D-alanine => Undecaprenyl-diphospho-N-acetylmuramoyl-(N-acetylglucosamine)-L-alanyl-D-isoglutaminyl-L-lysyl-D-alanyl-D-alanine. ATP + Undecaprenyl-diphospho-N-acetylmuramoyl-(N-acetylglucosamine)-L-alanyl-gamma-D-glutamyl-L-lysyl-D-alanyl-D-alanine + Ammonia <=> ADP + Orthophosphate + Undecaprenyl-diphospho-N-acetylmuramoyl-(N-acetylglucosamine)-L-alanyl-D-isoglutaminyl-L-lysyl-D-alanyl-D-alanine (R05030, EC 6.3.5.13). Catalysed by lipid II isoglutaminyl synthase (glutamine-hydrolysing): NFA_3010; lipid II isoglutaminyl synthase (glutamine-hydrolysing): NFA_3020.
* UDP-N-acetylmuramoyl-L-alanyl-D-glutamate => UDP-N-acetylmuramoyl-L-alanyl-gamma-D-glutamyl-meso-2,6-diaminopimelate. ATP + UDP-N-acetylmuramoyl-L-alanyl-D-glutamate + meso-2,6-Diaminoheptanedioate <=> ADP + Orthophosphate + UDP-N-acetylmuramoyl-L-alanyl-gamma-D-glutamyl-meso-2,6-diaminopimelate (R02788, EC 6.3.2.13). Catalysed by UDP-N-acetylmuramoyl-L-alanyl-D-glutamate--2,6-diaminopimelate ligase: murE (NFA_17610).
* UDP-N-acetylmuramoyl-L-alanyl-gamma-D-glutamyl-meso-2,6-diaminopimelate + D-Alanyl-D-alanine => UDP-N-acetylmuramoyl-L-alanyl-D-glutamyl-6-carboxy-L-lysyl-D-alanyl-D-alanine. ATP + UDP-N-acetylmuramoyl-L-alanyl-gamma-D-glutamyl-meso-2,6-diaminopimelate + D-Alanyl-D-alanine <=> ADP + Orthophosphate + UDP-N-acetylmuramoyl-L-alanyl-D-glutamyl-6-carboxy-L-lysyl-D-alanyl-D-alanine (R04617, EC 6.3.2.10). Catalysed by UDP-N-acetylmuramoyl-tripeptide--D-alanyl-D-alanine ligase: murF.
* UDP-N-acetylmuramoyl-L-alanyl-D-glutamyl-6-carboxy-L-lysyl-D-alanyl-D-alanine + di-trans,poly-cis-Undecaprenyl phosphate => Undecaprenyl-diphospho-N-acetylmuramoyl-L-alanyl-D-glutamyl-meso-2,6-diaminopimeloyl-D-alanyl-D-alanine. UDP-N-acetylmuramoyl-L-alanyl-D-glutamyl-6-carboxy-L-lysyl-D-alanyl-D-alanine + di-trans,poly-cis-Undecaprenyl phosphate <=> UMP + Undecaprenyl-diphospho-N-acetylmuramoyl-L-alanyl-D-glutamyl-meso-2,6-diaminopimeloyl-D-alanyl-D-alanine (R05630, EC 2.7.8.13). Catalysed by phospho-N-acetylmuramoyl-pentapeptide-transferase: mraY.
* Undecaprenyl-diphospho-N-acetylmuramoyl-L-alanyl-D-glutamyl-meso-2,6-diaminopimeloyl-D-alanyl-D-alanine => Undecaprenyl-diphospho-N-acetylmuramoyl-(N-acetylglucosamine)-L-alanyl-D-glutamyl-meso-2,6-diaminopimeloyl-D-alanyl-D-alanine. Undecaprenyl-diphospho-N-acetylmuramoyl-L-alanyl-D-glutamyl-meso-2,6-diaminopimeloyl-D-alanyl-D-alanine + UDP-N-acetyl-alpha-D-glucosamine <=> Undecaprenyl-diphospho-N-acetylmuramoyl-(N-acetylglucosamine)-L-alanyl-D-glutamyl-meso-2,6-diaminopimeloyl-D-alanyl-D-alanine + UDP (R05032, EC 2.4.1.227). Catalysed by UDP-N-acetylglucosamine--N-acetylmuramyl-(pentapeptide) pyrophosphoryl-undecaprenol N-acetylglucosamine transferase: murG.
* UDP-N-acetyl-3-(1-carboxyvinyl)-D-glucosamine => UDP-N-acetylmuramate. UDP-N-acetylmuramate + NADP+ <=> UDP-N-acetyl-3-(1-carboxyvinyl)-D-glucosamine + NADPH + H+ (R03192, EC 1.3.1.98). Catalysed by UDP-N-acetylmuramate dehydrogenase: murB.
* D-Alanine <=> D-Alanyl-D-alanine. ATP + 2 D-Alanine <=> ADP + Orthophosphate + D-Alanyl-D-alanine (R01150, EC 6.3.2.4). Catalysed by D-alanine-D-alanine ligase: ddlA (NFA_42050).
* trans,trans-Farnesyl diphosphate => di-trans,poly-cis-Undecaprenyl diphosphate. trans,trans-Farnesyl diphosphate + 8 Isopentenyl diphosphate <=> di-trans,poly-cis-Undecaprenyl diphosphate + 8 Diphosphate (R06447, EC 2.5.1.31). Catalysed by undecaprenyl diphosphate synthase: NFA_14530.
* di-trans,poly-cis-Undecaprenyl diphosphate => di-trans,poly-cis-Undecaprenyl phosphate. di-trans,poly-cis-Undecaprenyl diphosphate + H2O <=> di-trans,poly-cis-Undecaprenyl phosphate + Orthophosphate (R05627, EC 3.6.1.27). Catalysed by undecaprenyl-diphosphatase: NFA_29300.

## Other genes on the map
* ftsW (NFA_17650): putative cell division protein [K03588; EC 2.4.99.28]
* ftsW2 (NFA_830): putative cell division protein [K03588; EC 2.4.99.28]
* NFA_17600: putative penicillin-binding protein [K03587; EC 3.4.16.4]
* NFA_820: putative penicillin-binding protein [K05364]
* NFA_9380: putative penicillin-binding protein [K07258; EC 3.4.16.4]
* NFA_3860: putative penicillin binding protein [K07259; EC 3.4.16.4, 3.4.21.-]
* NFA_32010: hypothetical protein [K07260; EC 3.4.17.14]

Name of this pathway: Peptidoglycan biosynthesis - Nocardia farcinica IFM 10152
KEGG pathway nfa00550
Class: Metabolism > Glycan biosynthesis and metabolism
